Lipid IV(A) biosynthesis in Christiangramia gaetbulicola

Class: Glycolipid biosynthesis. Proteins placed by automatic annotation (unreviewed entries).

Sub-pathway: lipid IV(A) from (3R)-3-hydroxytetradecanoyl-[acyl-carrier-protein] and UDP-N-acetyl-alpha-D-glucosamine
Step 2 of 6: UDP-3-O-acyl-N-acetylglucosamine deacetylase (EC 3.5.1.108); 3-hydroxyacyl-[acyl-carrier-protein] dehydratase (EC 4.2.1.59). Genes: fabZ (C8P64_1466, A0A2T6AGJ2)
  a UDP-3-O-[(3R)-3-hydroxyacyl]-N-acetyl-alpha-D-glucosamine + H2O = a UDP-3-O-[(3R)-3-hydroxyacyl]-alpha-D-glucosamine + acetate [RHEA:67816]
  a (3R)-hydroxyacyl-[ACP] = a (2E)-enoyl-[ACP] + H2O [RHEA:13097]
Step 6 of 6: tetraacyldisaccharide 4'-kinase (EC 2.7.1.130). Genes: lpxK (C8P64_2520, A0A2T6AE52)
  a lipid A disaccharide + ATP = a lipid IVA + ADP + H(+) [RHEA:67840]
